EMBL GEMs Microbulbifer marinus CGMCC 1 10657, a genome-scale metabolic model of Microbulbifer marinus CGMCC 1 10657: subsystems with one or two reactions
The model file names no subsystems; reactions are grouped by the subsystem or pathway that their identifiers have in BiGG, VMH, KEGG or MetaCyc, so a group may be only a fragment of its pathway.

- 4-Aminobutanal + H2O + Nicotinamide adenine dinucleotide phosphate → 4-Aminobutanoate + 2 H+ + Nicotinamide adenine dinucleotide phosphate - reduced in the cytosol. 4-Aminobutyraldehyde:NAD+ oxidoreductase (EC 1.2.1.3), encoded by WP_091386986.1.
Subsystem: Urea cycle and metabolism of amino groups

- Acetyl-CoA + Decanoyl CoA ⇌ 3-Oxododecanoyl-CoA + Coenzyme A in the cytosol. Acetyl CoA C acyltransferase  decanoyl CoA (EC 2.3.1.16), no gene assigned.
- Nicotinamide adenine dinucleotide + Decanoyl CoA ⇌ Trans-Dec-2-enoyl-CoA + H+ + Nicotinamide adenine dinucleotide - reduced in the cytosol. Acyl CoA dehydrogenase  decanoyl CoA (EC 1.1.1, 1.3.99.3), encoded by WP_091386025.1 or WP_091387331.1.
Subsystem: Lipids

- Coenzyme A + H2O → 2 H+ + Pantetheine 4'-phosphate + Adenosine 3',5'-bisphosphate in the cytosol. Acyl Carrier Protein Synthase (EC 3.6.1.-), encoded by WP_091390142.1.
- D-4'-Phosphopantothenate + CTP + L-Cysteine → N-((R)-4-Phosphopantothenoyl)-L-cysteine + CDP + H+ + Phosphate in the cytosol. Phosphopantothenate-cysteine ligase (EC 6.3.2.5), encoded by WP_091387853.1.
Subsystem: Vitamins and Cofactor Biosynthesis

- 5-amino-1-(5-phospho-D-ribosyl)imidazole + 2 H+ → 4-Amino-5-hydroxymethyl-2-methylpyrimidine + Glycolaldehyde + Phosphate in the cytosol. 4 amino 5 hydroxymethyl 2 methylpyrimidine synthetase, no gene assigned.
Subsystem: Thiamine metabolism

- 5-amino-1-(5-phospho-D-ribosyl)imidazole + CO2 ⇌ 5-amino-1-(5-phospho-D-ribosyl)imidazole-4-carboxylate + H+ in the cytosol. Phosphoribosylaminoimidazole carboxylase (EC 4.1.1.21), encoded by WP_091388108.1.
Subsystem: IMP Biosynthesis

- D-Glyceraldehyde + H+ + Nicotinamide adenine dinucleotide phosphate - reduced → Glycerol + Nicotinamide adenine dinucleotide phosphate in the cytosol. Alcohol dehydrogenase  glycerol  NADP (EC 1.1.1.72), encoded by WP_091389699.1.
- D-Glyceraldehyde + H2O + Nicotinamide adenine dinucleotide → (R)-Glycerate + 2 H+ + Nicotinamide adenine dinucleotide - reduced in the cytosol. D-Glyceraldehyde dehydrogenase (EC 1.2.1.3), encoded by WP_091384707.1 or WP_091386986.1 or WP_091390158.1.
Subsystem: Glycerolipid metabolism

- Hydrogen peroxide + Methanol → Formaldehyde + 2 H2O in the cytosol. Peroxidase (multiple substrates) (EC 1.11.1.7), encoded by WP_091385050.1.
- Formaldehyde + H2O + Nicotinamide adenine dinucleotide → Formate + 2 H+ + Nicotinamide adenine dinucleotide - reduced in the cytosol. Aldehyde dehydrogenase  formaldehyde  NAD (EC 1.2.1.46), encoded by WP_091384707.1.
Subsystem: Redox Metabolism

- 199 H2O + Amylose (n=300 repeat units, alpha-1,4-glc) → 100 D-Glucose + 100 Maltose in the extracellular space. Amylose hydrolysis by alpha-1,4-amylase, encoded by WP_091387152.1.
Subsystem: Starch metabolism

- Betaine aldehyde + H2O + Nicotinamide adenine dinucleotide → Glycine betaine + 2 H+ + Nicotinamide adenine dinucleotide - reduced in the cytosol. Betaine-aldehyde dehydrogenase (EC 1.2.1.8), encoded by WP_091385000.1.
- L-Serine → H+ + Pyruvate + Ammonia in the cytosol. SER AL (EC 4.3.1.19), encoded by WP_091387313.1.
Subsystem: Glycine, serine and threonine metabolism

- Betaine aldehyde + H2O + Nicotinamide adenine dinucleotide phosphate → Glycine betaine + 2 H+ + Nicotinamide adenine dinucleotide phosphate - reduced in the cytosol. Betaine-aldehyde dehydrogenase (EC 1.2.1.8), encoded by WP_091385000.1.
- H2O + Choline sulfate → Choline + H+ + Sulfate in the cytosol. CHOLINE-SULFATASE-RXN (EC 3.1.6.6), encoded by WP_091385222.1.
Subsystem: Alternate Carbon and Nitrogen source, Amines and Polyamines Metabolism

- Phosphate + Cellobiose ⇌ D-Glucose 1-phosphate + D-Glucose in the cytosol. Cellobiose phosphorylase (EC 2.4.1.20), encoded by WP_091384772.1.
Subsystem: Cellulose Metabolism

- Choline + Nicotinamide adenine dinucleotide → Betaine aldehyde + H+ + Nicotinamide adenine dinucleotide - reduced in the cytosol. Choline dehydrogenase (EC 1.1.1.1), encoded by WP_091384998.1.
Subsystem: Other Amino Acid Metabolism

- Choline + Flavin adenine dinucleotide oxidized → Betaine aldehyde + Flavin adenine dinucleotide reduced in the cytosol. Choline dehydrogenase  FAD dependent (EC 1.1.99.1), encoded by WP_091386526.1.
Subsystem: Other function

- ATP [cytosol] + H2O [cytosol] + Choline sulfate [periplasm] → ADP [cytosol] + H+ [cytosol] + Phosphate [cytosol] + Choline sulfate [cytosol]. Choline sulfate ABC transporter, no gene assigned.
Subsystem: Transport, ABC system

- 2 H2O + Cyanophycin (multi-Larginyl-poli [L--aspartic acid]) polimer (n+2) → L-Arginine + L-Aspartate + Cyanophycin (multi-Larginyl-poli [L--aspartic acid]) polimer (n) in the cytosol. Cyanophycinase, encoded by WP_091385505.1.
- L-Arginine + L-Aspartate + 2 ATP + Cyanophycin (multi-Larginyl-poli [L--aspartic acid]) polimer (n) → 2 ADP + 2 H+ + 2 Phosphate + Cyanophycin (multi-Larginyl-poli [L--aspartic acid]) polimer (n+2) in the cytosol. Cyanophycin sinthetase, encoded by WP_091385533.1.
Subsystem: cyanophycin metabolism

- CTP + H+ + H2O → Ammonium + UTP in the cytosol. DCTP deaminase (EC 3.5.4.13), encoded by WP_091386136.1.
Subsystem: Pyrimidine metabolism

- GTP + 3 H2O → Formate + 2 H+ + Diphosphate + 2 5 Diamino 6 hydroxy 4 5 phosphoribosylamino pyrimidine in the cytosol. GTP cyclohydrolase II, encoded by WP_091390971.1 or WP_091390984.1.
- H+ + H2O + 2 5 Diamino 6 hydroxy 4 5 phosphoribosylamino pyrimidine → 5-Amino-6-(5'-phosphoribosylamino)uracil + Ammonium in the cytosol. Diaminohydroxyphosphoribosylaminopyrimidine deaminase, encoded by WP_091390988.1.
Subsystem: Riboflavin metabolism

- H+ + Nicotinamide adenine dinucleotide - reduced + 6,7-Dihydrobiopterin → Nicotinamide adenine dinucleotide + Tetrahydrobiopterin in the cytosol. 6,7-dihydropteridine reductase (EC 1.5.1.34), no gene assigned.
Subsystem: Tetrahydrobiopterin

- ATP + Deoxyinosine → ADP + DIMP in the cytosol. Deoxyinosine kinase, encoded by WP_091386562.1.
Subsystem: Nucleotides and nucleic acids

- H2O + 2-Methylprop-2-enoyl-CoA → (S)-3-Hydroxyisobutyryl-CoA in the cytosol. 3-hydroxyacyl-CoA dehydratase (3-hydroxyisobutyryl-CoA) (mitochondria) (EC 4.2.1.17), no gene assigned.
Subsystem: Valine, leucine and isoleucine degradation

- Formate + Nicotinamide adenine dinucleotide → CO2 + Nicotinamide adenine dinucleotide - reduced in the cytosol. Formate dehydrogenase (EC 1.2.1.2), encoded by WP_091384913.1 and WP_091384915.1.
Subsystem: Methane metabolism

- 2 Flavodoxin semi oxidized + Nicotinamide adenine dinucleotide phosphate - reduced → 2 Flavodoxin reduced + H+ + Nicotinamide adenine dinucleotide phosphate in the cytosol. Flavodoxin reductase (NADPH), encoded by (WP_091383820.1 and WP_091388230.1) or (WP_091386967.1 and WP_091388230.1).
Subsystem: Iron uptake and metabolism

- H+ + Nicotinamide adenine dinucleotide phosphate + 2 Reduced ferredoxin ⇌ Nicotinamide adenine dinucleotide phosphate - reduced + 2 Oxidized ferredoxin in the cytosol. Ferredoxin---NADP+ reductase (EC 1.18.1.2), no gene assigned.
Subsystem: Photosynthesis

- Flavin adenine dinucleotide oxidized + Glycerol 3-phosphate → Dihydroxyacetone phosphate + Flavin adenine dinucleotide reduced in the cytosol. Glycerol-3-phosphate dehydrogenase (FAD) (EC 1.1.99.5), encoded by WP_091389579.1.
- Acetoacetate + Succinyl-CoA → Acetoacetyl-CoA + Succinate in the cytosol. 3-oxoacid CoA-transferase (Succinyl-CoA: acetoacetate) (EC 2.8.3.5), encoded by WP_091384926.1.
Subsystem: Central Metabolism

- H2O + Tryptophanyl-beta-D-glucuronide → D-Glucuronate + H+ + L-Tryptophan in the cytosol. Beta-glucuronidase (tryptophanyl), no gene assigned.
- L-Tryptophan + UDP-D-glucuronate ⇌ UDP + Tryptophanyl-beta-D-glucuronide in the cytosol. Glucuronosyltransferase (tryptophanyl), no gene assigned.
Subsystem: Galactose metabolism

- ATP + (R)-Glycerate → 3-Phospho-D-glycerate + ADP + H+ in the cytosol. Glycerate kinase (EC 2.7.1.31), encoded by WP_091390319.1.
Subsystem: Glyoxylate Metabolism

- 1124 H2O + Glycogen (n=1500 repeat units) (glc alpha 1,4/6 glc) → 750 D-Glucose + 375 Maltose in the extracellular space. Glycogen hydrolysis by samylases, encoded by WP_091387152.1.
Subsystem: Glycogen Metabolism

- 2 Reduced glutathione + Hydrogen peroxide → Oxidized glutathione + 2 H2O in the cytosol. Glutathione peridoxase (EC 1.11.1.9), encoded by WP_091390110.1.
Subsystem: Glutathione metabolism

- Hydroxymethylglutaryl CoA → Acetoacetate + Acetyl-CoA in the cytosol. Hydroxymethylglutaryl-CoA lyase (EC 4.1.3.4), encoded by WP_091390665.1.
Subsystem: Terpenoid backbone biosynthesis

- Potassium [cytosol] + H+ [extracellular space] → H+ [cytosol] + Potassium [extracellular space]. Potassium transport out via proton antiport, encoded by WP_091384693.1 or WP_091384699.1.
Subsystem: Channel-type facilitator

- 14 H2O + Laminarin (n=30 repeat units, beta -1,3 glc) → 15 Laminaribiose in the extracellular space. Laminarinase (extracellular), encoded by WP_091387494.1.
Subsystem: Laminarine Metabolism

- H2O + Maltose → 2 D-Glucose in the cytosol. Alpha glucosidase (EC 3.2.1.20), encoded by WP_091388577.1.
Subsystem: Starch and sucrose metabolism

- GTP + H+ + D-Mannose 1-phosphate → GDP-D-mannose + Diphosphate in the cytosol. Mannose 1 phosphate guanylyltransferase (EC 2.7.7.13), encoded by WP_091390815.1.
Subsystem: Fructose and mannose metabolism

- H+ + H2O + 5-Methylcytosine ⇌ Ammonium + Thymine in the cytosol. 5-Methylcytosine aminohydrolase (EC 3.5.4.1), encoded by WP_091389159.1.
Subsystem: Nucleotide Metabolism

- Flavin adenine dinucleotide reduced + 2 Nicotinamide adenine dinucleotide + Ferredoxin (reduced form 4:2) ⇌ Flavin adenine dinucleotide oxidized + 2 Nicotinamide adenine dinucleotide - reduced + Ferredoxin (oxidized form 4:2) in the cytosol. NAD:FAD oxidoreductase, no gene assigned.
Subsystem: Energy Metabolism

- H+ + Ammonia ⇌ Ammonium in the cytosol. Ammomnium proton dissociation, spontaneous (no gene).
Subsystem: Other

- ATP + H2O → ADP + H+ + Phosphate in the cytosol. Nucleoside-triphosphatase (ATP) (EC 3.6.4.9), encoded by WP_091385829.1 or WP_091386774.1 or WP_091387060.1 or WP_091388488.1.
- ATP + H2O → ADP + H+ + Phosphate in the cytosol. ATP maintenance requirement (EC 3.6.1.15, 3.6.1.3, 3.6.1.5), spontaneous (no gene).
Subsystem: Biomass and maintenance functions

- Nitrate + Reduced thioredoxin → H2O + Nitrite + Oxidized thioredoxin in the cytosol. NTRARz, encoded by WP_091385979.1.
Subsystem: Nitrite metabolism

- H+ + Pyruvate + Lipoamide → CO2 + S-Acetyldihydrolipoamide in the cytosol. Pyruvate dehydrogenase (lipoamide) (EC 1.2.4.1), encoded by WP_091389786.1.
- Coenzyme A + S-Acetyldihydrolipoamide ⇌ Acetyl-CoA + Dihydrolipoamide in the cytosol. Pyruvate dehydrogenase (dihydrolipoamide) reversible (EC 2.3.1.12), encoded by WP_091389783.1.
Subsystem: Gluconeogenesis

- O2 + L-Phenylalanine + Tetrahydrobiopterin → H2O + L-Tyrosine + 6,7-Dihydrobiopterin in the cytosol. L-Phenylalanine,tetrahydrobiopterin:oxygen oxidoreductase (4-hydroxylating) Phenylalanine, tyrosine and tryptophan biosynthesis EC:1.14.16.1, encoded by WP_091385110.1.
Subsystem: Homogentisate Pathway

- ATP + Diphosphate → ADP + Inorganic triphosphate in the cytosol. Polyphosphate kinase, encoded by WP_091391039.1 or WP_091391091.1.
- ATP + Phosphate → ADP + Diphosphate in the cytosol. Polyphosphate kinase, encoded by WP_091391039.1 or WP_091391091.1.
Subsystem: Respiration

- ATP + H+ + Sulfate → Adenosine 5'-phosphosulfate + Diphosphate in the cytosol. Sulfate adenylyltransferase (EC 2.7.7.4), encoded by WP_091387005.1.
Subsystem: Nucleotides

- D-Fructose 6-phosphate + UDPglucose → H+ + Sucrose 6-phosphate + UDP in the cytosol. Sucrose phosphate synthase (EC 2.4.1.14), encoded by WP_091387221.1.
- H2O + Sucrose 6-phosphate → Phosphate + Sucrose in the cytosol. Sucrose-phosphate phosphatase (EC 3.1.3.24), no gene assigned.
Subsystem: Glycogen and sucrose metabolism

- H+ + Nicotinamide adenine dinucleotide phosphate - reduced + Succinyl-CoA ⇌ Coenzyme A + Nicotinamide adenine dinucleotide phosphate + Succinic semialdehyde in the cytosol. Succinyl-coA reductase (NADPH) (EC 1.2.1.76), encoded by WP_091389268.1.
Subsystem: Oxidoreduction of electron transfer metabolites

- DTDP-L-rhamnose + Nicotinamide adenine dinucleotide phosphate ⇌ DTDP-4-dehydro-6-deoxy-L-mannose + H+ + Nicotinamide adenine dinucleotide phosphate - reduced in the cytosol. DTDP-4-dehydrorhamnose reductase (EC 1.1.1.133), encoded by WP_091389495.1.
Subsystem: Lipopolysaccharide biosynthesis

- Hydrogen peroxide + Reduced thioredoxin → 2 H2O + Oxidized thioredoxin in the cytosol. Hydrogen peroxide reductase (thioredoxin) (EC 1.11.1.16), encoded by (WP_091384960.1 and WP_091385067.1) or (WP_091384960.1 and WP_091388404.1).
Subsystem: Cofactor and Prosthetic Group Metabolism

- 2-Oxoglutarate + L-Tryptophan ⇌ L-Glutamate + Indolepyruvate in the cytosol. Tryptophan transaminase (EC 2.6.1.27), encoded by WP_091384814.1 or WP_091386424.1.
Subsystem: Tryptophan metabolism